# Hippo signaling pathway - fly - Apis cerana (Asiatic honeybee)
KEGG pathway acer04391
Organism: Apis cerana (Asiatic honeybee) (Eukaryotes > Animals > Insects > Hymenoptera)
Projected from a reference pathway through KEGG orthologs, so not all of it need apply to this organism.
Class: Environmental Information Processing > Signal transduction

Interactions and regulation (reference wiring, genes placed by orthology):
- Key: -> activation, -| inhibition, => induced expression, =| repressed expression, --- binding, -+- dissociation, ..> indirect effect, -/- lost interaction, ... state change.
- ed --- ed
- ed --- 107999330 [ACTB_G1]
- 107999330 [ACTB_G1] -| wts (indirect effect)
- wts -| yki (phosphorylation)
- lft -> ft
- ft -| dachs (indirect effect)
- ft -> 107995206 [EX]
- dachs -| wts
- 107995206 [EX] --- Mer
- 107995206 [EX] -> hpo
- Mer --- kibra
- Mer -> 107994355 [SAV1]
- kibra -> 107994355 [SAV1]
- hpo -> wts; mats/107993287 [MOB1] (phosphorylation)
- l(2)gl -| 107992828 [PRKCI]
- 107992828 [PRKCI] -> Rassf (indirect effect)
- Rassf -| hpo
- egr -> wgn
- wgn -> bsk/107992510 [JNK] (indirect effect)
- bsk/107992510 [JNK] -| wts (indirect effect)
- 108000619 [RERE] --- ft
- app -> dachs (indirect effect)
- the complex of yki + 107994807 [TEAD] => CycE; Myc; 107995206 [EX]; kibra; crb; dally; wg; vn; 108000387 [KRN]
- crb --- crb
- crb -> 107995206 [EX]
- jub -| 107994355 [SAV1]; wts
- l(2)gl -| yki (indirect effect)
- yki => Myc

Genes:
- lft (107993147): protein limb expression 1 homolog isoform X1 [K16673]
- ft (108003479): cadherin-related tumor suppressor [K16669]
- 108000619: arginine-glutamic acid dipeptide repeats protein isoform X1 [K05628]
- app (108003784): palmitoyltransferase ZDHHC9 isoform X1 [K16675; EC 2.3.1.225]
- Zyx (108000662): thyroid receptor-interacting protein 6 isoform X1 [K16676]
- dachs (107993608): unconventional myosin-IXb [K16677]
- l(2)gl (107997224): lethal(2) giant larvae protein homolog 1 isoform X1 [K06094]
- 107992828: atypical protein kinase C isoform X1 [K06069; EC 2.7.11.13]
- Rassf (107999029): ras association domain-containing protein 4 [K09851]
- mts (107999182): serine/threonine-protein phosphatase 2A catalytic subunit alpha isoform [K04382; EC 3.1.3.16]
- Pp2A-29B (107994916): serine/threonine-protein phosphatase 2A 65 kDa regulatory subunit A alpha isoform isoform X1 [K03456]
- tws (108002313): serine/threonine-protein phosphatase 2A 55 kDa regulatory subunit B alpha isoform isoform X1 [K04354]
- egr (107995973): protein eiger isoform X1 [K16678]
- wgn (107993932): tumor necrosis factor receptor superfamily member wengen [K16679]
- 107992510: stress-activated protein kinase JNK-like [K04440; EC 2.7.11.24]
- bsk (107997013): stress-activated protein kinase JNK isoform X2 [K04440; EC 2.7.11.24]
- ed (107993910): hemicentin-1 [K16680]
- 107999330: actin-5C [K05692]
- crb (108001083): protein crumbs isoform X1 [K16681]
- 107993948: partitioning defective 3 homolog [K04237]
- par-6 (107999643): partitioning defective protein 6 [K06093]
- 107995801: MAGUK p55 subfamily member 5-A [K06091]
- jub (107996203): LIM domain-containing protein jub [K16682]
- scrib (108003564): protein lap4 isoform X1 [K16175]
- dlg1 (107995510): disks large 1 tumor suppressor protein isoform X1 [K12076]
- Dlg5 (108002220): disks large homolog 5 isoform X1 [K24050]
- 107995206: protein expanded-like isoform X1 [K16683]
- Mer (108003448): merlin isoform X1 [K16684]
- kibra (108003368): protein kibra [K16685]
- hpo (107999544): serine/threonine-protein kinase 3 isoform X1 [K04412]
- 107994355: scaffold protein salvador isoform X1 [K16686]
- wts (108000889): serine/threonine-protein kinase Warts [K08791; EC 2.7.11.1]
- mats (107993286): MOB kinase activator-like 1 isoform X2 [K06685]
- 107993287: MOB kinase activator 1B-like [K06685]
- yki (107999549): transcriptional coactivator YAP1 [K16687]
- 14-3-3zeta (108002990): 14-3-3 protein zeta isoform X1 [K16197]
- 14-3-3epsilon (107994285): 14-3-3 protein epsilon isoform X1 [K06630]
- Mad (107996140): protein mothers against dpp [K04676]
- 107994807: transcriptional enhancer factor TEF-1 isoform X1 [K09448]
- CycE (107993813): G1/S-specific cyclin-E1 [K06626]
- Myc (108002348): uncharacterized protein LOC108002348 isoform X1 [K04377]
- dally (108003317): division abnormally delayed protein [K02306]
- wg (107993076): protein Wnt-1 isoform X1 [K03209]
- vn (107999483): uncharacterized protein LOC107999483 [K16690]
- 108000387: protein spitz-like [K16691]
